beta-Alanine metabolism - Virgibacillus necropolis
KEGG pathway vne00410
Organism: Virgibacillus necropolis (Prokaryotes > Bacteria > Bacilli > Virgibacillus)
Genes are placed on KEGG's reference pathway by orthology. The organism may not use every step.
Class: Metabolism > Metabolism of other amino acids

## Pyrimidine degradation, uracil => beta-alanine, thymine => 3-aminoisobutanoate (module M00046, complete in this genome)
1) Uracil <=> 5,6-Dihydrouracil. 5,6-Dihydrouracil + NAD+ <=> Uracil + NADH + H+ (R00977, EC 1.3.1.1). Catalysed by dihydropyrimidine dehydrogenase (NAD+) subunit PreT: CFK40_05220; dihydropyrimidine dehydrogenase (NAD+) subunit PreA: CFK40_05225.
2) 5,6-Dihydrouracil <=> 3-Ureidopropionate. 5,6-Dihydrouracil + H2O <=> 3-Ureidopropionate (R02269, EC 3.5.2.2). Catalysed by dihydropyrimidinase: hydA (CFK40_05230).
3) 3-Ureidopropionate <=> beta-Alanine. 3-Ureidopropionate + H2O <=> beta-Alanine + CO2 + Ammonia (R00905, EC 3.5.1.6). Catalysed by beta-ureidopropionase / N-carbamoyl-L-amino-acid hydrolase: CFK40_04700, CFK40_05215, CFK40_10215, CFK40_10225, CFK40_14970, CFK40_15770.
4) New starting compound: Thymine => (R)-5,6-Dihydrothymine. (R)-5,6-Dihydrothymine + NAD+ <=> Thymine + NADH + H+ (R11026, EC 1.3.1.1). Catalysed by dihydropyrimidine dehydrogenase (NAD+) subunit PreT: CFK40_05220; dihydropyrimidine dehydrogenase (NAD+) subunit PreA: CFK40_05225.
5) (R)-5,6-Dihydrothymine => (R)-3-Ureidoisobutyrate. (R)-5,6-Dihydrothymine + H2O <=> (R)-3-Ureidoisobutyrate (R03055, EC 3.5.2.2). Catalysed by dihydropyrimidinase: hydA.
6) (R)-3-Ureidoisobutyrate => (R)-3-Amino-2-methylpropanoate. (R)-3-Ureidoisobutyrate + H2O <=> (R)-3-Amino-2-methylpropanoate + CO2 + Ammonia (R04666, EC 3.5.1.6). Catalysed by beta-ureidopropionase / N-carbamoyl-L-amino-acid hydrolase: CFK40_04700, CFK40_05215, CFK40_10215, CFK40_10225, CFK40_14970, CFK40_15770.

## Further reactions
* Propanoyl-CoA <=> Propenoyl-CoA. Electron-transferring flavoprotein + Propanoyl-CoA <=> Reduced electron-transferring flavoprotein + Propenoyl-CoA (R04432, EC 1.3.8.1). Catalysed by butyryl-CoA dehydrogenase: CFK40_02985.
* 3-Oxopropanoate => Acetyl-CoA. 3-Oxopropanoate + CoA + NAD+ <=> Acetyl-CoA + CO2 + NADH + H+ (R00705, EC 1.2.1.18, 1.2.1.27). Catalysed by malonate-semialdehyde dehydrogenase (acetylating) / methylmalonate-semialdehyde dehydrogenase: mmsA (CFK40_04550), mmsA (CFK40_05265), mmsA (CFK40_19540).
* 3-Oxopropanoate => Acetyl-CoA. 3-Oxopropanoate + CoA + NADP+ <=> Acetyl-CoA + CO2 + NADPH + H+ (R00706, EC 1.2.1.18). Catalysed by malonate-semialdehyde dehydrogenase (acetylating) / methylmalonate-semialdehyde dehydrogenase: mmsA.
* beta-Alanine <=> 3-Oxopropanoate. beta-Alanine + 2-Oxoglutarate <=> 3-Oxopropanoate + L-Glutamate (R00908, EC 2.6.1.19). Catalysed by 4-aminobutyrate aminotransferase / (S)-3-amino-2-methylpropionate transaminase / 5-aminovalerate transaminase: CFK40_14990.
* beta-Alanine => Pantothenate. ATP + (R)-Pantoate + beta-Alanine <=> AMP + Diphosphate + Pantothenate (R02473, EC 6.3.2.1). Catalysed by pantoate--beta-alanine ligase: CFK40_11160.
* L-Aspartate => beta-Alanine. L-Aspartate <=> beta-Alanine + CO2 (R00489, EC 4.1.1.11). Catalysed by aspartate 1-decarboxylase: CFK40_05580, CFK40_11165.
* 3-Aminopropanal => beta-Alanine. 3-Aminopropanal + NAD+ + H2O <=> beta-Alanine + NADH + H+ (R00904, EC 1.2.1.3). Catalysed by aldehyde dehydrogenase (NAD+): CFK40_05825, CFK40_10160, CFK40_14560, CFK40_14960, CFK40_15225, CFK40_17260.
* 4-Aminobutyraldehyde => 4-Aminobutanoate. 4-Aminobutyraldehyde + NAD+ + H2O <=> 4-Aminobutanoate + NADH + H+ (R02549, EC 1.2.1.3). Catalysed by aldehyde dehydrogenase (NAD+): CFK40_05825, CFK40_10160, CFK40_14560, CFK40_14960, CFK40_15225, CFK40_17260.

## Modules complete in this genome
* Pyrimidine degradation, uracil => beta-alanine, thymine => 3-aminoisobutanoate (M00046)
